Reactions with no subsystem in Globisporangium ultimum (part 5 of 8)
Subsystem of 16bestgem Pythium ultimum, a genome-scale metabolic model of Globisporangium ultimum. It holds 1012 reactions and 3144 genes.

483. hyaluronidase (RXN-11618)
   dermatan sulfate containing 4-O-sulfo-N-acetyl-D-galactosamine and L-iduronate 2-O-sulfate + H2O => dermatan sulfate repeat unit  (cytosol)
   Genes: PYU1_T012553

484. RXN-11620
   H2O + chondroitin sulfate => chondroitin sulfate disaccharide  (cytosol)
   Genes: PYU1_T012553

485. 18S rRNA (adenine1779-N6/adenine1780-N6)-dimethyltransferase (RXN-11634)
   4 S-adenosyl-L-methionine + an adenine1779/adenine1780 in 18S rRNA => an N6-dimethyladenine1779/N6-dimethyladenine1780 in 18S rRNA + 4 S-adenosyl-L-homocysteine + 4 H+  (cytosol)
   Genes: (PYU1_T008186 and PYU1_T011575) or (PYU1_T008186) or (PYU1_T011575) or (PYU1_T012531)

486. 16S rRNA (cytosine1402-N4)-methyltransferase (RXN-11638)
   S-adenosyl-L-methionine + a cytidine1402 in 16S rRNA => S-adenosyl-L-homocysteine + an N4-methylcytidine1402 in 16S rRNA + H+  (cytosol)
   Genes: PYU1_T004803

487. separase (RXN-11693)
   H2O + a RAD21 cohesin subunit => 2 a peptide  (cytosol)
   Genes: (PYU1_T002253) or (PYU1_T002254 and PYU1_T002253) or (PYU1_T002254)

488. FAD AMP-lyase (cyclic-FMN-forming) (RXN-11695)
   FAD => AMP + riboflavin cyclic-4',5'-phosphate  (cytosol)
   Genes: PYU1_T014663

489. ASP1 (RXN-11697)
   H2O + a β-amyloid precursor protein => a β-cleaved soluble APP peptide + a β-cleaved C-terminal membrane-associated APP peptide  (cytosol)
   Genes: (PYU1_T010347) or (PYU1_T011740 and PYU1_T014731) or (PYU1_T011093) or (PYU1_T011104)

490. ASP1 (RXN-11701)
   H2O + a β-amyloid precursor protein => a β-cleaved soluble APP peptide + a β-cleaved C-terminal membrane-associated APP peptide  (cytosol)
   Genes: (PYU1_T010347) or (PYU1_T011093) or (PYU1_T011104)

491. 2-methoxy-6-polyprenyl-1,4-benzoquinol methylase (RXN-11754)
   S-adenosyl-L-methionine + a 2-methoxy-6-all-trans-polyprenyl-1,4-benzoquinol => a 6-methoxy-3-methyl-2-all-trans-polyprenyl-1,4-benzoquinol + S-adenosyl-L-homocysteine + H+  (cytosol)
   Genes: PYU1_T009110

492. 2-octaprenyl-3-methyl-5-hydroxy-6-methoxy-1,4-benzoquinone methyltransferase (RXN-11758)
   S-adenosyl-L-methionine + a 3-demethyubiquinol => a ubiquinol + S-adenosyl-L-homocysteine + H+  (cytosol)
   Genes: PYU1_T008686

493. RXN-11811
   H+ + ammonia <=> ammonium  (cytosol)

494. 16S PsiI516 synthase (RXN-11833)
   a uridine516 in 16S rRNA => a 16S rRNA pseudouridine516  (cytosol)
   Genes: PYU1_T012231

495. 23S rRNA pseudouridine2457 synthase (RXN-11834)
   uridine2457 in 23S rRNA => a pseudouridine2457 in 23S rRNA  (cytosol)
   Genes: PYU1_T012231

496. 23S rRNA pseudouridine2604 synthase (RXN-11835)
   a uridine2604 in 23S rRNA => a pseudouridine2604 in 23S rRNA  (cytosol)
   Genes: (PYU1_T012231) or (PYU1_T013716)

497. 23S rRNA pseudouridine2605 synthase (RXN-11836)
   uridine2605 in 23S rRNA => a pseudouridine2605 in 23S rRNA  (cytosol)
   Genes: (PYU1_T012231) or (PYU1_T013716)

498. 23S rRNA pseudouridine1911/1915/1917 synthase (RXN-11837)
   a 23S rRNA uridine1911/1915/1917 => a pseudouridine1911/1915/1917 in 23S rRNA  (cytosol)
   Genes: PYU1_T004874

499. tRNA pseudouridine synthase (RXN-11839)
   a uridine55 in tRNA => a pseudouridine55 in tRNA  (cytosol)
   Genes: (PYU1_T002075) or (PYU1_T008331) or (PYU1_T011025) or (PYU1_T004357) or (PYU1_T008602) or (PYU1_T012961) or (PYU1_T004101)

500. tRNA pseudouridine synthase (RXN-11840)
   a uridine65 in tRNA => a pseudouridine65 in tRNA  (cytosol)
   Genes: (PYU1_T002075) or (PYU1_T008331) or (PYU1_T008602) or (PYU1_T012961) or (PYU1_T004357) or (PYU1_T004101) or (PYU1_T011025) or (PYU1_T004874)

501. tRNA pseudouridine synthase (RXN-11841)
   a uridine13 in tRNA => a pseudouridine13 in tRNA  (cytosol)
   Genes: (PYU1_T012961) or (PYU1_T001820 and PYU1_T001821) or (PYU1_T002075) or (PYU1_T004357) or (PYU1_T004101) or (PYU1_T011025) or (PYU1_T008331) or (PYU1_T004196) or (PYU1_T008602) or (PYU1_T001821) or (PYU1_T001820)

502. tRNA pseudouridine synthase (RXN-11842)
   a uridine32 in tRNA => a pseudouridine32 in tRNA  (cytosol)
   Genes: (PYU1_T008331) or (PYU1_T005259) or (PYU1_T008602) or (PYU1_T002075) or (PYU1_T006633) or (PYU1_T013806) or (PYU1_T014186) or (PYU1_T012961) or (PYU1_T004101) or (PYU1_T004357) or (PYU1_T011025) or (PYU1_T005259 and PYU1_T012961)

503. 23S RNA PSI746 synthase (RXN-11843)
   uridine746 in 23S rRNA => a pseudouridine746 in 23S rRNA  (cytosol)
   Genes: PYU1_T006633

504. 23S rRNA (uridine2552-2'-O)-methyltransferase (RXN-11845)
   S-adenosyl-L-methionine + uridine2552 in 23S rRNA => a 2'-O-methyluridine2552 in 23S rRNA + S-adenosyl-L-homocysteine + H+  (cytosol)
   Genes: (PYU1_T012730) or (PYU1_T010313) or (PYU1_T009131) or (PYU1_T010313 and PYU1_T012730) or (PYU1_T014051)

505. S-adenosyl-L-methionine:tRNA (cytidine32/uridine32-2'-O)-methyltransferase (RXN-11866)
   S-adenosyl-L-methionine + a cytidine 32 in tRNA => a 2'-O-methylcytidine32 in tRNA + S-adenosyl-L-homocysteine + H+  (cytosol)
   Genes: (PYU1_T010313 and PYU1_T012730) or (PYU1_T012730) or (PYU1_T010313)

506. O-GlcNAc transferase (RXN-11889)
   UDP-N-acetyl-α-D-glucosamine + a [protein]-L-serine => UDP + an N-acetyl-β-D-glucosaminyl-L-serine-[protein] + H+  (cytosol)
   Genes: (PYU1_T012234) or (PYU1_T004020) or (PYU1_T001003) or (PYU1_T003015 and PYU1_T003013 and PYU1_T003025) or (PYU1_T012529) or (PYU1_T013433) or (PYU1_T005551 and PYU1_T006799) or (PYU1_T001922) or (PYU1_T001905) or (PYU1_T003880) or (PYU1_T005551) or (PYU1_T001906 and PYU1_T001861)

507. O-GlcNAc transferase (RXN-11890)
   UDP-N-acetyl-α-D-glucosamine + a [protein]-L-threonine => UDP + an N-acetyl-β-D-glucosaminyl-L-threonine-[protein] + H+  (cytosol)
   Genes: (PYU1_T001003) or (PYU1_T012234) or (PYU1_T001905) or (PYU1_T004020) or (PYU1_T012529) or (PYU1_T003880) or (PYU1_T005551) or (PYU1_T001906 and PYU1_T001861) or (PYU1_T003015 and PYU1_T003013 and PYU1_T003025) or (PYU1_T013433) or (PYU1_T005551 and PYU1_T006799) or (PYU1_T001922)

508. ADP-ribose 2,3-cyclic phosphodiesterase (RXN-12057)
   adenosine 2',3'-cyclic monophosphate + H2O => H+ + adenosine 2'-monophosphate  (cytosol)
   Genes: PYU1_T009288

509. RXN-12058
   guanosine 2',3'-cyclic monophosphate + H2O => H+ + guanosine 2'-monophosphate  (cytosol)
   Genes: PYU1_T009288

510. RXN-12059
   cytidine 2',3'-cyclic monophosphate + H2O => cytidine 2'-monophosphate + H+  (cytosol)
   Genes: PYU1_T009288

511. RXN-12060
   uridine 2'3'-cyclic monophosphate + H2O => H+ + uridine 2'-monophosphate  (cytosol)
   Genes: PYU1_T009288

512. N1-Acetylspermidine:oxygen oxidoreductase (deaminating) (RXN-12090)
   N1-acetylspermine + dioxygen + H2O => spermidine + 3-acetamidopropanal + hydrogen peroxide  (cytosol)
   Genes: PYU1_T013745

513. [eIF5A-precursor]-lysine:spermidine 4-aminobutyltransferase (propane-1,3-diamine-forming) (2.5.1.46-RXN)
   spermidine + an [eIF5A-precursor]-lysine => H+ + an [eIF5A-precursor]-deoxyhypusine + propane-1,3-diamine  (cytosol)
   Genes: PYU1_T004291

514. ACL5 (RXN-11190)
   S-adenosyl 3-(methylsulfanyl)propylamine + spermidine => S-methyl-5'-thioadenosine + thermospermine + H+  (cytosol)
   Genes: PYU1_T006375

515. N-acetylphosphatidylethanolamine phosphatidohydrolase (RXN-12116)
   an N-acylphosphatidylethanolamine + H2O => an N-acylethanolamine + a phosphatidate + H+  (cytosol)
   Genes: PYU1_T013912 and PYU1_T009090

516. UDP-glucose:sterol 3-O-beta-D-glucosyltransferase (RXN-12125)
   UDP-α-D-glucose + brassicasterol => UDP + brassicasterol 3-O-β-D-glucoside + H+  (cytosol)
   Genes: PYU1_T001269

517. UDP-glucose:sterol 3-O-beta-D-glucosyltransferase (RXN-12126)
   UDP-α-D-glucose + stigmasterol => UDP + stigmasterol 3-O-β-D-glucoside + H+  (cytosol)
   Genes: PYU1_T001269

518. UDP-glucose:sterol 3-O-beta-D-glucosyltransferase (RXN-12128)
   UDP-α-D-glucose + sitosterol => UDP + β-sitosterol 3-O-β-D-glucoside + H+  (cytosol)
   Genes: PYU1_T001269

519. RXN-12201
   a maltodextrin + ATP + H2O <=> a 6-phosphogluco-maltodextrin + AMP + phosphate  (cytosol)
   Genes: (PYU1_T001766) or (PYU1_T007868) or (PYU1_T006908 and PYU1_T006909) or (PYU1_T002653) or (PYU1_T010065)

520. RXN-12252
   (2-hydroxyphenyl)methyl 1-hydroxy-6-oxocyclohex-2-ene-1-carboxylate + H2O => 1-hydroxy-6-oxocyclohex-2-ene-1-carboxylate + salicyl alcohol + H+  (cytosol)
   Genes: (PYU1_T003515) or (PYU1_T003153 and PYU1_T003154)

521. cellulose 1,4-beta-cellobiosidase (non-reducing end) (RXN-12305)
   cellotetraose + H2O => 2 β-D-cellobiose  (cytosol)
   Genes: (PYU1_T005072 and PYU1_T005058 and PYU1_T005071 and PYU1_T005073 and PYU1_T005056 and PYU1_T005070) or (PYU1_T005058) or (PYU1_T011896)

522. ferredoxin-NAD+ reductase (RXN-12365)
   a reduced 2[4Fe-4s] ferredoxin + NAD+ + H+ <=> an oxidized 2[4Fe-4s] ferredoxin + NADH  (cytosol)
   Genes: PYU1_T012065

523. S-adenosyl-L-methionine:tRNA (guanine26-N2)-dimethyltransferase (RXN-12377)
   2 S-adenosyl-L-methionine + a guanine26 in tRNA => an N2dimethylguanine26 in tRNA + 2 S-adenosyl-L-homocysteine + 2 H+  (cytosol)
   Genes: PYU1_T005780

524. S-adenosyl-L-methionine:tRNA (guanine26-N2/guanine27-N2)-dimethyltransferase (RXN-12378)
   S-adenosyl-L-methionine + a guanine26/guanine27 in tRNA => an N2-methylguanine26/guanine27 in tRNA + S-adenosyl-L-homocysteine + H+  (cytosol)
   Genes: PYU1_T005780

525. S-adenosyl-L-methionine:tRNA (guanine26-N2/guanine27-N2)-dimethyltransferase (RXN-12379)
   S-adenosyl-L-methionine + an N2-methylguanine26/guanine27 in tRNA => an N2 dimethylguanine26/guanine27 in tRNA + S-adenosyl-L-homocysteine + H+  (cytosol)
   Genes: PYU1_T005780

526. S-adenosyl-L-methionine:tRNA (guanine26-N2/guanine27-N2)-dimethyltransferase (RXN-12380)
   S-adenosyl-L-methionine + an N2 dimethylguanine26/guanine27 in tRNA => an N2-dimethylguanine26/N2-methylguanine27 + S-adenosyl-L-homocysteine + H+  (cytosol)
   Genes: PYU1_T005780

527. S-adenosyl-L-methionine:tRNA (guanine26-N2/guanine27-N2)-dimethyltransferase (RXN-12381)
   S-adenosyl-L-methionine + an N2-dimethylguanine26/N2-methylguanine27 => an N2-dimethylguanine26/N2-dimethylguanine27 + S-adenosyl-L-homocysteine + H+  (cytosol)
   Genes: PYU1_T005780

528. S-adenosyl-L-methionine:tRNA (guanine26-N2/guanine27-N2)-dimethyltransferase (RXN-12382)
   4 S-adenosyl-L-methionine + a guanine26/guanine27 in tRNA => an N2-dimethylguanine26/N2-dimethylguanine27 + 4 S-adenosyl-L-homocysteine + 4 H+  (cytosol)
   Genes: PYU1_T005780

529. MJ0883 (gene name) (RXN-12458)
   S-adenosyl-L-methionine + a guanine37 in tRNA => an N1-methylguanine37 in tRNA + S-adenosyl-L-homocysteine + H+  (cytosol)
   Genes: (PYU1_T007814) or (PYU1_T005358 and PYU1_T013263)

530. S-adenosyl-L-methionine:tRNA (guanine9-N1)-methyltransferase (RXN-12459)
   S-adenosyl-L-methionine + a guanine9 in tRNA => S-adenosyl-L-homocysteine + H+ + an N1-methylguanine9 in tRNA  (cytosol)
   Genes: (PYU1_T006936) or (PYU1_T000766 and PYU1_T005752) or (PYU1_T005752) or (PYU1_T000766)

531. AqTrmI (RXN-12469)
   2 S-adenosyl-L-methionine + an adenine57/adenine58 in tRNA => 2 S-adenosyl-L-homocysteine + N1-methyladenine57/N1-methyladenine58 in tRNA + 2 H+  (cytosol)
   Genes: (PYU1_T012368) or (PYU1_T011925) or (PYU1_T013329) or (PYU1_T007984) or (PYU1_T000756)

532. GDP-D-glucose phosphorylase (RXN-12486)
   GDP-α-D-glucose + phosphate <=> α-D-glucopyranose 1-phosphate + GDP + H+  (cytosol)
   Genes: PYU1_T008599

533. tRNA pseudouridine synthase (RXN-12497)
   mitochondrial tRNA uridine 27/28 => mitochondrial tRNA pseudouridine 27/28  (cytosol)
   Genes: (PYU1_T008331) or (PYU1_T002075) or (PYU1_T008602)

534. tRNA pseudouridine synthase (RXN-12499)
   a uridine31 in tRNA => a pseudouridine31 in tRNA  (cytosol)
   Genes: (PYU1_T008331) or (PYU1_T002075) or (PYU1_T008602)

535. xanthine oxidase (superoxide-forming) (RXN-12615)
   an organic molecule + H2O + 2 dioxygen => an alcohol + 2 superoxide + 2 H+  (cytosol)
   Genes: (PYU1_T004727) or (PYU1_T011046) or (PYU1_T013608)

536. RXN-12645
   3-dehydrosphinganine + NADPH + H+ => L-threo-sphinganine + NADP+  (cytosol)
   Genes: (PYU1_T004517 and PYU1_T004516 and PYU1_T004515) or (PYU1_T005769) or (PYU1_T004517) or (PYU1_T004516 and PYU1_T004515)

537. tRNA pseudouridine synthase (RXN-12727)
   a uridine38/39 in tRNA => a pseudouridine38/39 in tRNA  (cytosol)
   Genes: (PYU1_T004101) or (PYU1_T002075) or (PYU1_T008331) or (PYU1_T008602)

538. m7GpppN-mRNA hydrolase (RXN-12817)
   a 5'-(N7-methyl 5'-triphosphoguanosine)-(ribonucleotide)-[mRNA] + H2O => N7-methylguanosine 5'-diphosphate + a 5'-phosphopurine-[mRNA] + 2 H+  (cytosol)
   Genes: (PYU1_T008626) or (PYU1_T000618)

539. m7GpppX diphosphatase (RXN-12826)
   a 5'-(N7-methyl 5'-triphosphoguanosine)-(ribonucleotide)-[mRNA] + H2O => N7-methylguanosine 5'-phosphate + a diphospho-5'-ribonucleotide-[mRNA] + 2 H+  (cytosol)
   Genes: (PYU1_T006357) or (PYU1_T004005) or (PYU1_T004281 and PYU1_T004287 and PYU1_T004286) or (PYU1_T006358)

540. (S)-ethylmalonyl-CoA carboxy-lyase (butanoyl-CoA-forming) (RXN-13029)
   (2S)-ethylmalonyl-CoA + H+ => butanoyl-CoA + CO2  (cytosol)
   Genes: PYU1_T013640 and PYU1_T013639

541. RXN-18368
   butanoyl-CoA + L-carnitine => O-butanoyl-L-carnitine + CoA  (cytosol)
   Genes: (PYU1_T013898 and PYU1_T005985) or (PYU1_T012220) or (PYU1_T013898) or (PYU1_T005985)

542. 3-isopropylmalate dehydrogenase (RXN-13158)
   (2R,3S)-3-isopropylmalate + NAD+ => 4-methyl-2-oxopentanoate + CO2 + NADH  (cytosol)
   Genes: PYU1_T012494

543. 4-methyl-2-oxopentanoate dehydrogenase (lipoamide) (KETOISOCAPROATE-RXN)
   4-methyl-2-oxopentanoate + a [BCAA dehydrogenase E2 protein] N6-lipoyl-L-lysine + H+ => a [apo BCAA dehydrogenase E2 protein] N6-S-[3-methylbutanoyl]dihydrolipoyl-L-lysine + CO2  (cytosol)
   Genes: (PYU1_T003367) or (PYU1_T004188) or (PYU1_T002878) or (PYU1_T002322)

544. 3-isopropylmalate dehydratase (RXN-13163)
   (2R,3S)-3-isopropylmalate <=> (2S)-2-isopropylmalate  (cytosol)
   Genes: (PYU1_T014353) or (PYU1_T004809 and PYU1_T002876)

545. RXN-13191
   magnesium-protoporphyrin IX 13-monomethyl ester + 3 NADPH + 2 H+ + 3 dioxygen => 3,8-divinyl protochlorophyllide a + 3 NADP+ + 5 H2O  (cytosol)
   Genes: PYU1_T003282

546. zeaxanthin epoxidase (RXN-13193)
   zeaxanthin + 4 a reduced ferredoxin [iron-sulfur] cluster + 4 H+ + 2 dioxygen => violaxanthin + 4 an oxidized ferredoxin [iron-sulfur] cluster + 2 H2O  (cytosol)
   Genes: PYU1_T008270 and PYU1_T008269

547. L-threo-7,8-dihydrobiopterin:NADP+ oxidoreductase (RXN-13222)
   sepiapterin + NADPH + H+ => L-threo-7,8-dihydrobiopterin + NADP+  (cytosol)
   Genes: PYU1_T003841

548. RXN-13225
   3 S-adenosyl-L-methionine + an N-terminal-(A/S)PK-[protein] => 3 S-adenosyl-L-homocysteine + an N terminal N,N,N-trimethyl-(A/S)PK-[protein] + 3 H+  (cytosol)
   Genes: PYU1_T011602

549. RXN-13226
   2 S-adenosyl-L-methionine + an N-terminal-PPK-[protein] => 2 S-adenosyl-L-homocysteine + an N terminal N,N-dimethyl-PPK-[protein] + 2 H+  (cytosol)
   Genes: PYU1_T011602

550. phosphatidylglycerophosphatase (RXN-13313)
   phosphatidylglycerolphosphate (1-oleoyl, 2-palmitoyl) + H2O => 1-oleoyl-2-palmitoyl-phosphatidylglycerol + phosphate  (cytosol)
   Genes: (PYU1_T000799) or (PYU1_T001562) or (PYU1_T007768) or (PYU1_T003477) or (PYU1_T013649)

551. 15-cis-phytoene synthase (RXN-13323)
   2 geranylgeranyl diphosphate => 15-cis-phytoene + 2 diphosphate  (cytosol)
   Genes: PYU1_T008676

552. 15-cis-phytoene desaturase (RXN-11355)
   15-cis-phytoene + 2 a plastoquinone => 9,15,9'-tri-cis-ζ-carotene + 2 a plastoquinol  (cytosol)
   Genes: PYU1_T002051

553. RXN-13329
   H+ + 2-iminoacetate + H2O => glyoxylate + ammonium  (cytosol)

554. RXN-13334
   a 1-phosphatidyl-1D-myo-inositol 4-phosphate + H2O => a 1,2-diacyl-sn-glycerol + D-myo-inositol (1,4)-bisphosphate + H+  (cytosol)
   Genes: (PYU1_T003841) or (PYU1_T003817)

555. S-Adenosyl-L-methionine:uroporphyrin-III C-methyltransferase (RXN-13403)
   2 S-adenosyl-L-methionine + uroporphyrinogen-III => 2 S-adenosyl-L-homocysteine + precorrin-2 + H+  (cytosol)
   Genes: PYU1_T010828

556. eicosapentaenoyl-CoA hydrolase (RXN-13430)
   (5Z,8Z,11Z,14Z,17Z)-icosapentaenoyl-CoA + H2O => (5Z,8Z,11Z,14Z,17Z)-icosapentaenoate + CoA + H+  (cytosol)
   Genes: (PYU1_T002030 and PYU1_T008552) or (PYU1_T010643) or (PYU1_T013033)

557. rxn11717 (RXN-13435)
   dihomo γ-linolenoyl-CoA + H2O => di-homo-γ-linolenate + CoA + H+  (cytosol)
   Genes: (PYU1_T010643) or (PYU1_T002030 and PYU1_T008552) or (PYU1_T013033)

558. RXN-13506
   3 dioxygen + 11-oxo-β-amyrin + 3 a reduced [NADPH-hemoprotein reductase] => glycyrrhetinate + 3 an oxidized [NADPH-hemoprotein reductase] + 4 H2O + H+  (cytosol)
   Genes: PYU1_T006526 and PYU1_T013752 and PYU1_T009070

559. RXN-13684
   a mercapturate + H2O => an L-cysteine-S-conjugate + acetate  (cytosol)
   Genes: (PYU1_T012978 and PYU1_T012976) or (PYU1_T013932 and PYU1_T013931 and PYU1_T013933) or (PYU1_T012922) or (PYU1_T012922 and PYU1_T014972 and PYU1_T012978 and PYU1_T012976)

560. RXN-13685
   2 an oxidized adrenodoxin + NADPH => 2 a reduced adrenodoxin + NADP+ + H+  (cytosol)
   Genes: (PYU1_T001249) or (PYU1_T012065) or (PYU1_T007020 and PYU1_T001826 and PYU1_T001726)

561. 3-Hydroxy-2-methylpropanoyl-CoA hydrolase (RXN-13721)
   3-hydroxy-isobutanoyl-CoA + H2O => 3-hydroxy-isobutanoate + H+ + CoA  (cytosol)
   Genes: PYU1_T012895

562. (R)-2-hydroxybutane-1,2,4-tricarboxylate hydro-lyase [(1R,2S)-1-hydroxybutane-1,2,4-tricarboxylate-forming] (RXN-13722)
   (2R)-homocitrate => (1R,2S)-homoisocitrate  (cytosol)
   Genes: (PYU1_T002876) or (PYU1_T004809) or (PYU1_T000591) or (PYU1_T004809 and PYU1_T002876)

563. ADAR1 (RXN-13992)
   H+ + an adenine in double-stranded RNA + H2O => a hypoxanthine in double-stranded RNA + ammonium  (cytosol)
   Genes: (PYU1_T007488) or (PYU1_T006976)

564. ADAR1 (RXN-13996)
   H+ + an adenine37 in tRNAala + H2O <=> a hypoxanthine37 in tRNAala + ammonium  (cytosol)
   Genes: (PYU1_T008909) or (PYU1_T007488) or (PYU1_T007487)

565. ADAR1 (RXN-13997)
   H+ + an adenine34 in tRNA + H2O => a hypoxanthine 34 in tRNAs + ammonium  (cytosol)
   Genes: PYU1_T012731

566. nucleoside-triphosphatase (RXN-14024)
   a nucleoside triphosphate + 2 H2O => 2 phosphate + 2 H+ + a nucleoside 5'-monophosphate  (cytosol)
   Genes: (PYU1_T013175) or (PYU1_T014328)

567. aconitate hydratase, putative / citrate hydro-lyase/aconitase, putative (RXN-14047)
   citrate <=> D-threo-isocitrate  (cytosol)
   Genes: (PYU1_T000591) or (PYU1_T002876) or (PYU1_T004809) or (PYU1_T010907 and PYU1_T010908 and PYU1_T010906 and PYU1_T010910 and PYU1_T005955)

568. 2',3'-cyclic-nucleotide 2'-phosphodiesterase (RXN-14064)
   guanosine 2',3'-cyclic monophosphate + H2O => guanosine 3'-monophosphate + H+  (cytosol)
   Genes: PYU1_T014398

569. Guanosine 3'-phosphate phosphohydrolase (RXN-14124)
   guanosine 3'-monophosphate + H2O => guanosine + phosphate  (cytosol)
   Genes: PYU1_T004834

570. Glycerophosphodiester phosphodiesterase (Glycerophosphoglycerol) (RXN-14073)
   glycerophosphoglycerol + H2O => glycerol + sn-glycerol 3-phosphate + H+  (cytosol)
   Genes: (PYU1_T013388) or (PYU1_T008663)

571. 2',3'-cyclic-nucleotide 2'-phosphodiesterase (RXN-14091)
   uridine 2'3'-cyclic monophosphate + H2O => uridine 3'-monophosphate + H+  (cytosol)
   Genes: PYU1_T014398

572. Uridine 3'-monophosphate phosphohydrolase (RXN-14115)
   uridine 3'-monophosphate + H2O => uridine + phosphate  (cytosol)
   Genes: PYU1_T004834

573. GTP:uridine 5'-phosphotransferase (URKI-RXN)
   GTP + uridine => H+ + UMP + GDP  (cytosol)
   Genes: (PYU1_T010194) or (PYU1_T013377 and PYU1_T012887 and PYU1_T007798 and PYU1_T007271 and PYU1_T008804 and PYU1_T007290) or (PYU1_T007213) or (PYU1_T013377 and PYU1_T007798 and PYU1_T007271 and PYU1_T008804 and PYU1_T007290) or (PYU1_T008341)

574. 2',3'-cyclic-nucleotide 2'-phosphodiesterase (RXN-14112)
   cytidine 2',3'-cyclic monophosphate + H2O => cytidine-3'-monophosphate + H+  (cytosol)
   Genes: PYU1_T014398

575. Cytidine 3'-phosphate phosphohydrolase (RXN-14090)
   H2O + cytidine-3'-monophosphate => cytidine + phosphate  (cytosol)
   Genes: PYU1_T004834

576. GTP:cytidine 5'-phosphotransferase (CYTIDINEKIN-RXN)
   cytidine + GTP => H+ + CMP + GDP  (cytosol)
   Genes: (PYU1_T007213) or (PYU1_T013377 and PYU1_T007798 and PYU1_T007271 and PYU1_T008804 and PYU1_T007290) or (PYU1_T010194) or (PYU1_T008341) or (PYU1_T013377 and PYU1_T012887 and PYU1_T007798 and PYU1_T007271 and PYU1_T008804 and PYU1_T007290)

577. 2',3'-cyclic-nucleotide 2'-phosphodiesterase (RXN-14113)
   adenosine 2',3'-cyclic monophosphate + H2O => H+ + adenosine 3'-monophosphate  (cytosol)
   Genes: PYU1_T014398

578. 3'-Adenosine monophosphate phosphohydrolase (RXN-14126)
   adenosine 3'-monophosphate + H2O => adenosine + phosphate  (cytosol)
   Genes: PYU1_T004834

579. RXN-14117
   phosphoenolpyruvate + GDP + H+ => pyruvate + GTP  (cytosol)
   Genes: (PYU1_T000533) or (PYU1_T001224 and PYU1_T004393) or (PYU1_T012732) or (PYU1_T001224) or (PYU1_T004393) or (PYU1_T000468)

580. RXN-14129
   H+ + 5-fluorocytosine + H2O => 5-fluorouracil + ammonium  (cytosol)
   Genes: PYU1_T012731

581. Glycerophosphodiester phosphodiesterase (Glycerophosphoserine) (RXN-14136)
   glycerophosphoserine + H2O => H+ + sn-glycerol 3-phosphate + L-serine  (cytosol)
   Genes: (PYU1_T013388) or (PYU1_T008663)

582. L-serine ammonia-lyase (4.3.1.17-RXN)
   L-serine => pyruvate + ammonium  (cytosol)
   Genes: (PYU1_T005898 and PYU1_T000399 and PYU1_T000401) or (PYU1_T011291) or (PYU1_T002194) or (PYU1_T000746)

583. RXN-16003
   L-serine + NADP+ => 2-aminoacetaldehyde + NADPH + CO2  (cytosol)
   Genes: PYU1_T011222

584. L-Serine hydro-lyase (adding indoleglycerol-phosphate) (TRYPSYN-RXN)
   L-serine + (1S,2R)-1-C-(indol-3-yl)glycerol 3-phosphate => L-tryptophan + H2O + D-glyceraldehyde 3-phosphate  (cytosol)
   Genes: (PYU1_T003926) or (PYU1_T008663) or (PYU1_T004944) or (PYU1_T002194) or (PYU1_T011291) or (PYU1_T007182)

585. 2,5-diamino-6-ribosylamino-4(3H)-pyrimidinone 5'-phosphate reductase (nadph) (RXN-14171)
   2,5-diamino-6-(5-phospho-D-ribosylamino)pyrimidin-4(3H)-one + NADPH + H+ => 2,5-diamino-6-(5-phospho-D-ribitylamino)pyrimidin-4(3H)-one + NADP+  (cytosol)
   Genes: PYU1_T008630

586. RXN-14192
   phosphoenolpyruvate + dADP + H+ => pyruvate + dATP  (cytosol)
   Genes: (PYU1_T001224 and PYU1_T004393) or (PYU1_T012732) or (PYU1_T000533) or (PYU1_T001224) or (PYU1_T004393) or (PYU1_T000468)

587. 5-Methylcytosine aminohydrolase (RXN-14197)
   5-methylcytosine + H2O + H+ => thymine + ammonium  (cytosol)
   Genes: PYU1_T012731

588. RXN-14198
   dCTP + 2 H2O => dCMP + 2 phosphate + 2 H+  (cytosol)
   Genes: PYU1_T014328

589. RXN-14199
   dUTP + 2 H2O => dUMP + 2 phosphate + 2 H+  (cytosol)
   Genes: PYU1_T014328

590. RXN-14200
   dTTP + 2 H2O => dTMP + 2 phosphate + 2 H+  (cytosol)
   Genes: PYU1_T014328

591. GTP diphosphohydrolase (RXN-14201)
   GTP + 2 H2O => GMP + 2 phosphate + 2 H+  (cytosol)
   Genes: PYU1_T014328

592. RXN-14207
   phosphoenolpyruvate + dGDP + H+ => pyruvate + dGTP  (cytosol)
   Genes: (PYU1_T000533) or (PYU1_T001224 and PYU1_T004393) or (PYU1_T012732) or (PYU1_T001224) or (PYU1_T004393) or (PYU1_T000468)

593. dGTPase (DGTPTRIPHYDRO-RXN)
   H2O + dGTP => H+ + triphosphate + 2'-deoxyguanosine  (cytosol)
   Genes: (PYU1_T013888 and PYU1_T013284) or (PYU1_T013888) or (PYU1_T013284)

594. RXN-14208
   dGTP + 2 H2O => dGMP + 2 phosphate + 2 H+  (cytosol)
   Genes: PYU1_T014328

595. 5'-nucleotidase (RXN-14227)
   β-nicotinate D-ribonucleotide + H2O => β-D-ribosylnicotinate + phosphate  (cytosol)
   Genes: (PYU1_T011152 and PYU1_T011153) or (PYU1_T013383) or (PYU1_T006852) or (PYU1_T008259) or (PYU1_T006913) or (PYU1_T014492 and PYU1_T008262) or (PYU1_T008259 and PYU1_T014492 and PYU1_T008262) or (PYU1_T012568) or (PYU1_T011078) or (PYU1_T004015 and PYU1_T008262 and PYU1_T004016 and PYU1_T008259 and PYU1_T014492 and PYU1_T004009 and PYU1_T006520)

596. RXN-14249
   L-threonine + NAD+ => aminoacetone + CO2 + NADH  (cytosol)
   Genes: PYU1_T014542

597. 5-amino-4-imidazolecarboxamide phosphoribosyltransferase (RXN-14270)
   5-amino-4-imidazolecarboxyamide + 5-phospho-α-D-ribose 1-diphosphate => 5-amino-1-(5-phospho-D-ribosyl)imidazole-4-carboxamide + diphosphate  (cytosol)
   Genes: PYU1_T003981 and PYU1_T003980

598. RXN-14283
   maltoheptaose + H2O => maltohexaose + D-glucopyranose  (cytosol)
   Genes: (PYU1_T008082) or (PYU1_T010666) or (PYU1_T003173) or (PYU1_T011240) or (PYU1_T000141)

599. Maltodextrin glucosidase (maltohexaose) (RXN-14282)
   maltohexaose + H2O => maltopentaose + D-glucopyranose  (cytosol)
   Genes: (PYU1_T008082) or (PYU1_T010666) or (PYU1_T003173) or (PYU1_T011240) or (PYU1_T000141)

600. Maltodextrin glucosidase (maltopentaose) (RXN-14281)
   maltopentaose + H2O => maltotetraose + D-glucopyranose  (cytosol)
   Genes: (PYU1_T008082) or (PYU1_T010666) or (PYU1_T003173) or (PYU1_T011240) or (PYU1_T000141)

601. RXN-14341
   a peptide with an internal Lys-Lys bond + H2O => a peptide with L-lysine-L-lysine at the C-terminal + a peptide  (cytosol)
   Genes: PYU1_T006305

602. RXN-14342
   a peptide with an internal L-Lys-L-Arg motif + H2O => a peptide with lysine-arginine at the C-terminal + a peptide  (cytosol)
   Genes: PYU1_T006305

603. RXN-14370
   H2O + p-nitrophenyl-α-D-glucuronide => D-glucopyranuronate + 4-nitrophenol + H+  (cytosol)
   Genes: PYU1_T013104

604. rxn02265 (RXN-14396)
   preuroporphyrinogen => uroporphyrinogen-I + H2O  (cytosol)

605. Uroporphyrinogen I carboxy-lyase (RXN-10642)
   uroporphyrinogen-I + 4 H+ => coproporphyrinogen I + 4 CO2  (cytosol)
   Genes: (PYU1_T000231 and PYU1_T000229) or (PYU1_T004092)

606. RXN-14455
   Cu+ [cytosol] + ATP [cytosol] + H2O [cytosol] => Cu+ [extracellular] + ADP [cytosol] + phosphate [cytosol] + H+ [cytosol]
   Genes: (PYU1_T005260) or (PYU1_T013664) or (PYU1_T002709) or (PYU1_T014839) or (PYU1_T000648)

607. RXN-14503
   aldehydo-D-xylose <=> D-xylopyranose  (cytosol)

608. D-xylose:NADP+ 1-oxidoreductase (D-XYLOSE-1-DEHYDROGENASE-NADP+-RXN)
   D-xylopyranose + NADP+ <=> D-xylono-1,5-lactone + NADPH + H+  (cytosol)
   Genes: PYU1_T002893 and PYU1_T002901 and PYU1_T002890

609. RXN-22817
   D-Xylf <=> D-xylopyranose  (cytosol)

610. RXN-14549
   S-adenosyl-L-methionine + adenine2142 in 25S rRNA => N1-methyladenine2142 in 25S rRNA + S-adenosyl-L-homocysteine + H+  (cytosol)
   Genes: PYU1_T012539

611. RXN-14550
   adenine645 in 25S rRNA + S-adenosyl-L-methionine => N1-methyladenine645 in 25S rRNA + S-adenosyl-L-homocysteine + H+  (cytosol)
   Genes: PYU1_T004941

612. RXN-14727
   propionamide + H2O => propanoate + ammonium  (cytosol)
   Genes: (PYU1_T014165) or (PYU1_T007023) or (PYU1_T011853) or (PYU1_T013557) or (PYU1_T008060)

613. Acetamide amidohydrolase (RXN-14728)
   H2O + acetamide => acetate + ammonium  (cytosol)
   Genes: (PYU1_T014165) or (PYU1_T007023) or (PYU1_T011853) or (PYU1_T013557) or (PYU1_T008060)

614. RXN-14808
   aldehydo-L-arabinose <=> L-Arabinose  (cytosol)

615. RXN-14904
   α-D-ribofuranose <=> β-D-ribofuranose  (cytosol)

616. ribose pyranase (RXN0-5305)
   β-D-ribofuranose <=> aldehydo-D-ribose  (cytosol)

617. RXN-14883
   aldehydo-D-ribose <=> D-ribopyranose  (cytosol)

618. RXN-14906
   ATP + a [protein]-L-threonine => ADP + a [protein] L-threonine phosphate + H+  (cytosol)
   Genes: (PYU1_T010272) or (PYU1_T003663) or (PYU1_T006668) or (PYU1_T000510) or (PYU1_T005740 and PYU1_T005739) or (PYU1_T012335) or (PYU1_T008914) or (PYU1_T004627) or (PYU1_T012255) or (PYU1_T007930) or (PYU1_T002211) or (PYU1_T014264) or (PYU1_T011147) or (PYU1_T013499) or (PYU1_T002207) or (PYU1_T000057) or (PYU1_T013444) or (PYU1_T008343) or (PYU1_T001229 and PYU1_T002215) or (PYU1_T001764) or (PYU1_T001208) or (PYU1_T004888) or (PYU1_T008250) or (PYU1_T004611) or (PYU1_T009715) or (PYU1_T003681) or (PYU1_T007477)

619. RXN0-1241 (RXN-14992)
   S-adenosyl-L-methionine + a [release factor]-L-glutamine => a [release factor]-N5-methyl-L-glutamine + S-adenosyl-L-homocysteine + H+  (cytosol)
   Genes: (PYU1_T008329) or (PYU1_T003813) or (PYU1_T001915) or (PYU1_T009665)

620. D-aminoacyl-tRNA deacylase (RXN-15041)
   a D-aminoacyl-[tRNA] + H2O => a D-amino acid + an uncharged tRNA + H+  (cytosol)
   Genes: PYU1_T008756

621. RXN-15120
   S-adenosyl-L-methionine + an N-terminal-(A/S/P)PK-[protein] => S-adenosyl-L-homocysteine + an N-terminal-N-methyl-(A/S/P)PK-[protein] + H+  (cytosol)
   Genes: PYU1_T011602

622. RXN-15140
   2'-deoxyadenosine + 2 hydroxyl radical => 2-oxo-2'-deoxyadenosine + H2O  (cytosol)

623. Fe(III):ascorbate oxidorectuctase (electron-translocating) (RXN-15598)
   L-ascorbate [cytosol] + Fe3+ [extracellular] => monodehydroascorbate radical [cytosol] + Fe2+ [extracellular]
   Genes: PYU1_T012379

624. RXN-15703
   pseudouridine 5'-phosphate + H2O => pseudouridine + phosphate  (cytosol)
   Genes: (PYU1_T003356) or (PYU1_T003355)

625. RXN-15842
   S-adenosyl-L-methionine + a guanine1575 in 18S tRNA => S-adenosyl-L-homocysteine + an N7-methylguanine1575 in 18S rRNA  (cytosol)
   Genes: (PYU1_T003427) or (PYU1_T003425) or (PYU1_T011555)

626. RXN-15843
   S-adenosyl-L-methionine + a cytosine2870 in 25S rRNA => S-adenosyl-L-homocysteine + a 5-methylcytosine2870 in 25S rRNA + H+  (cytosol)
   Genes: (PYU1_T004385) or (PYU1_T008438) or (PYU1_T006306) or (PYU1_T006175) or (PYU1_T014956)

627. RXN-15844
   S-adenosyl-L-methionine + a cytosine2278 in 25S rRNA => S-adenosyl-L-homocysteine + a 5-methylcytosine2278 in 25S rRNA + H+  (cytosol)
   Genes: PYU1_T009551

628. 16S rRNA (uracil1498-N3)-methyltransferase (RXN-15846)
   S-adenosyl-L-methionine + a uracil2634 in 25S rRNA => S-adenosyl-L-homocysteine + an N3-methyluracil2634 in 25S rRNA + H+  (cytosol)
   Genes: (PYU1_T003379) or (PYU1_T010185) or (PYU1_T012149 and PYU1_T007207 and PYU1_T000636 and PYU1_T014592) or (PYU1_T007207) or (PYU1_T000636) or (PYU1_T012149) or (PYU1_T014592) or (PYU1_T008141) or (PYU1_T012714)

629. RXN-16001
   L-allo-threonine + NADP+ => aminoacetone + CO2 + NADPH  (cytosol)
   Genes: PYU1_T011222

630. RXN-16009
   a nucleoside 3',5'-bisphosphate + H2O => a nucleoside 5'-monophosphate + phosphate  (cytosol)
   Genes: PYU1_T008574

631. RXN-16027
   UDP-α-D-galactose + 1-oleoyl-2-palmitoyl-sn-glycerol <=> 1-18:1-2-16:0-monogalactosyldiacylglycerol + UDP + H+  (cytosol)
   Genes: PYU1_T004554

632. RXN-1603
   a 2-acylglycerol => a 1-monoglyceride  (cytosol)

633. RXN-16030
   1-stearoyl-2-palmitoyl-sn-glycerol 3-phosphate + H2O <=> 1-stearoyl-2-palmitoyl-sn-glycerol + phosphate  (cytosol)
   Genes: (PYU1_T010091) or (PYU1_T002209) or (PYU1_T011022) or (PYU1_T003550 and PYU1_T003552 and PYU1_T003551) or (PYU1_T002463) or (PYU1_T010089) or (PYU1_T003550 and PYU1_T003552 and PYU1_T003551 and PYU1_T010089)

634. 2-lysophosphatidylcholine acylhydrolase (RXN-16225)
   a 1-lysophosphatidylcholine + H2O => a carboxylate + sn-glycero-3-phosphocholine + H+  (cytosol)
   Genes: (PYU1_T002925) or (PYU1_T003153 and PYU1_T003154) or (PYU1_T009422) or (PYU1_T014006) or (PYU1_T008519) or (PYU1_T013627)

635. RXN-16261
   a 1-phosphatidyl-1D-myo-inositol + H2O => a 1,2-diacyl-sn-glycerol + 1D-myo-inositol 1-monophosphate + H+  (cytosol)
   Genes: (PYU1_T003841) or (PYU1_T003817)

636. MAP kinase kinase (RXN-16317)
   ATP + a [mitogen-activated protein kinase]-L-tyrosine <=> a [mitogen-activated protein kinase] L-tyrosine phosphate + ADP + H+  (cytosol)
   Genes: (PYU1_T003933) or (PYU1_T014070) or (PYU1_T000974) or (PYU1_T013819 and PYU1_T013820 and PYU1_T013817 and PYU1_T013814 and PYU1_T013811 and PYU1_T013812 and PYU1_T013816 and PYU1_T013818 and PYU1_T013815 and PYU1_T013813) or (PYU1_T000274) or (PYU1_T006901) or (PYU1_T013837) or (PYU1_T012054) or (PYU1_T013809) or (PYU1_T012764) or (PYU1_T000273) or (PYU1_T013819 and PYU1_T013820 and PYU1_T013817 and PYU1_T013814 and PYU1_T013811 and PYU1_T013809 and PYU1_T013837 and PYU1_T013812 and PYU1_T013816 and PYU1_T013818 and PYU1_T013815 and PYU1_T013553 and PYU1_T013813) or (PYU1_T005671) or (PYU1_T003363) or (PYU1_T010062) or (PYU1_T003933 and PYU1_T013731) or (PYU1_T003933 and PYU1_T010062 and PYU1_T013731) or (PYU1_T012054 and PYU1_T012055 and PYU1_T000974) or (PYU1_T006211)

637. RXN-16322
   3-aci-nitropropanoate + dioxygen => 3-oxopropanoate + nitrite + Unspecified__45__Degradation__45__Products_c  (cytosol)
   Genes: PYU1_T001480

638. RXN-16474
   biocytin + H2O => biotin + L-lysine  (cytosol)
   Genes: PYU1_T010475

639. lysine N-acetyltransferase activity, acting on acetyl phosphate as donor (LYSINE-N-ACETYLTRANSFERASE-RXN)
   L-lysine + acetyl phosphate => phosphate + H+ + N6-acetyl-L-lysine  (cytosol)
   Genes: (PYU1_T010772) or (PYU1_T009660) or (PYU1_T000326) or (PYU1_T009661 and PYU1_T014607)

640. L-lysine:[tRNAIle2]-cytidine34 ligase (AMP-forming) (RXN-1961)
   a cytidine34 in tRNAIle2 + L-lysine + ATP => a lysidine34 in tRNAIle2 + AMP + diphosphate + 2 H+  (cytosol)
   Genes: (PYU1_T006782) or (PYU1_T007072)

641. RXN-16481
   palmitoleoyl-CoA + a [Wnt protein]-L-serine => CoA + a [Wnt protein]-O-palmitoleoyl-L-serine  (cytosol)
   Genes: PYU1_T008816

642. RXN-16759
   an apo-[LYS2 L-2-aminoadipyl-carrier-protein] + CoA => adenosine 3',5'-bisphosphate + a holo-[LYS2 L-2-aminoadipyl-carrier-protein] + H+  (cytosol)
   Genes: (PYU1_T011837 and PYU1_T011836) or (PYU1_T009555) or (PYU1_T011203)

643. 2.4.1.119-RXN (RXN-16761)
   dolichyl diphosphooligosaccharide + a [protein]-L-asparagine <=> a dolichyl diphosphate + a [protein]-L-asparagine-[oligosaccharide] + H+  (cytosol)
   Genes: (PYU1_T012401 and PYU1_T004875) or (PYU1_T000588) or (PYU1_T003041) or (PYU1_T012105) or (PYU1_T000128) or (PYU1_T010857) or (PYU1_T014032) or (PYU1_T009955) or (PYU1_T004314) or (PYU1_T007825) or (PYU1_T012324) or (PYU1_T009955 and PYU1_T004314) or (PYU1_T010461) or (PYU1_T001179)

644. DOLICHYLDIPHOSPHATASE-RXN
   a dolichyl diphosphate + H2O <=> a dolichyl phosphate + H+ + phosphate  (cytosol)
   Genes: (PYU1_T014186) or (PYU1_T010643) or (PYU1_T011022)

645. RXN-16765
   NADPH => 1,2-dihydro-β-NADP  (cytosol)

646. RXN-17127
   a [lipoyl-carrier protein]-L-lysine + (R)-lipoate + ATP => a [lipoyl-carrier protein]-N6-[(R)-lipoyl]-L-lysine + AMP + diphosphate + H+  (cytosol)
   Genes: (PYU1_T011914) or (PYU1_T014275) or (PYU1_T002257) or (PYU1_T010266 and PYU1_T003948)

647. RXN-17511
   glyoxal + dioxygen + H2O => glyoxylate + hydrogen peroxide + H+  (cytosol)
   Genes: (PYU1_T011894) or (PYU1_T012771)

648. RXN-17512
   an [F-actin]-L-methionine44 + NADPH + dioxygen + H+ <=> an [F-actin]-L-methionine44-(R)-S-oxide + NADP+ + H2O  (cytosol)
   Genes: PYU1_T006023

649. RXN-17513
   an [F-actin]-L-methionine47 + NADPH + dioxygen + H+ <=> an [F-actin]-L-methionine47-(R)-S-oxide + NADP+ + H2O  (cytosol)
   Genes: PYU1_T006023